Organism: Asticcacaulis biprosthecium C19. Proteins placed by automatic annotation (unreviewed entries).

Sub-pathway: 7,8-dihydrofolate from 2-amino-4-hydroxy-6-hydroxymethyl-7,8-dihydropteridine diphosphate and 4-aminobenzoate
Step 1 of 2: dihydropteroate synthase (EC 2.5.1.15). Genes: folP (ABI_27670, F4QMB1)
  (7,8-dihydropterin-6-yl)methyl diphosphate + 4-aminobenzoate = 7,8-dihydropteroate + diphosphate [RHEA:19949]
Step 2 of 2: tetrahydrofolate synthase (EC 6.3.2.17). Genes: folC (ABI_02380, F4QIP7)
  (6S)-5,6,7,8-tetrahydrofolyl-(gamma-L-Glu)(n) + L-glutamate + ATP = (6S)-5,6,7,8-tetrahydrofolyl-(gamma-L-Glu)(n+1) + ADP + phosphate + H(+) [RHEA:10580]

Sub-pathway: 5,6,7,8-tetrahydrofolate from 7,8-dihydrofolate
Step 1 of 1: dihydrofolate reductase (EC 1.5.1.3). Genes: ABI_16420 (F4QJU5)
  (6S)-5,6,7,8-tetrahydrofolate + NADP(+) = 7,8-dihydrofolate + NADPH + H(+) [RHEA:15009]

Pathway: tetrahydrofolate biosynthesis (cofactor biosynthesis) in Asticcacaulis biprosthecium C19.
